Spermidine biosynthesis in Streptomyces scopuliridis RB72

Class: Amine and polyamine biosynthesis. Proteins placed by automatic annotation (unreviewed entries).

Sub-pathway: spermidine from putrescine
Step 1 of 1: spermidine synthase (EC 2.5.1.16). Genes: speE (Y717_17195, A0A2T7T7Q6)
  S-adenosyl 3-(methylsulfanyl)propylamine + putrescine = S-methyl-5'-thioadenosine + spermidine + H(+) [RHEA:12721]
